molybdenum cofactor biosynthesis

Organism: Oryza nivara
Source: OnivaraCyc enzyme list, placed on PMN pathways by enzyme name (computationally predicted pathway/genome database)

Identifier: PWY-6823
Pathway class: Molybdenum-Containing Cofactor Biosynthesis
Linked pathways: molybdopterin -> molybdenum cofactor biosynthesis
Evidence in the reference record: experimental

Summary (from the reference record of this pathway):
General Background The transition element molybdenum (Mo) has been long known as an essential micronutrient across the kingdoms of plants, animals, fungi and bacteria. However, molybdate itself is catalytically inactive and, with the exception of bacterial nitrogenase, needs to be activated through complexation by a special cofactor. There are several molybdenum cofactors, including molybdopterin (MPT), guanylyl molybdenum cofactor (MGD), cytidylyl molybdenum cofactor, or others [PMID 1587808]. The chemical nature and biosynthesis of molybdenum cofactors have been investigated in detail in bacteria [PMID 7836363, 8514783, 8514782, 1587808, 14761975] and plants [PMID 16669776, 16784786, 12147719, 16234918, 9421926]. All of the different cofactors are synthesized from molybdopterin (MPT). The variability of the molybdenum cofactors found in bacteria is achieved by the attachment of GMP, AMP, IMP, or CMP to the phosphate group of MPT. The MPT structure is conserved in all organisms and it has been demonstrated that its biosynthesis is preserved in bacteria and plants alike. It is produced from GTP via cyclic pyranopterin monophosphate (precursor Z) in two steps catalyzed by cyclic pyranopterin monophosphate synthase and molybdopterin synthase [PMID 7890743]. The small subunits of MPT synthases from different organisms (such as the bacterial MoaD protein) contain a double glycine motif at the C terminus. The free carboxylate group of the terminal glycine is activated by an accessory protein (MoeB in bacteria, MOCS3 in humans and Cnx5 in plants) to a carboxy-adenylate form, which is then sulfurylated by a sulfurase, resulting in a thiocarboxylate. Each small subunit in the complex donates the sulfur atom of the thiocarboxylate to cyclic pyranopterin monophosphate, resulting in formation of molybdopterin [PMID 11459846]. The insertion of Mo into molybdopterin, forming the biologically active prosthetic group, is catalyzed in eukaryotes by a multifunctional two-domain protein. The protein first activates molybdopterin to adenylyl-molybdopterin [PMID 15504727, 9341109, 11554796, 12590921, 10823911] and then inserts molybdate into the cofactor in a step that involves AMP cleavage [PMID 16636046, 15504727]. In a somewhat analogous manner, in Escherichia coli the MoeA protein mediates ligation of Mo to molybdopterin while the MogA protein enhances this process in an ATP-dependent manner [PMID 17198377]. The insertion of Mo coincides with the release of copper bound to the molybdopterin dithiolate sulfur [PMID 15306815] which seems to play a more stabilizing role of MPT-AMP than being actively involved in Mo insertion [PMID 16636046]. About This Pathway A difference between the prokaryotic and eukaryotic pathways occurs early in the pathway. In the bacterial pathway, the cysteine desulfurase (IscS) transfers a sulfur atom from L-cysteine directly to the small subunit of the MPT synthase, MoaD. In the eukaryotic pathway the sulfur from L-cysteine is first transferred to a cysteine desulfurylase (NFS1) [PMID 18650437], which transfers it to the sulfurylase domain of MOCS3. The latter transfers the sulfur to the small subunit of the molybdopterin synthase. Other differences between the two pathways are at the enzyme level. Some of the eukaryotic enzymes are fusion proteins with two functional domains, each catalyzing a different step in the pathway, while the bacterial proteins are single domain enzymes and catalyze only a single step.

Steps:
1. S-adenosyl-L-methionine + GTP + a reduced two electron carrier => (8S)-3',8-cyclo-7,8-dihydroguanosine 5'-triphosphate + L-methionine + 5'-deoxyadenosine + an oxidized electron carrier + H+ (EC 4.1.99.22; RXN-8340)
   enzyme: GTP 3',8'-cyclase, encoded by ONIVA02G12540, ONIVA12G13650, ONIVA04G13080
2. (8S)-3',8-cyclo-7,8-dihydroguanosine 5'-triphosphate => cyclic pyranopterin phosphate + diphosphate (EC 4.6.1.17; RXN-17809)
   enzyme: cyclic pyranopterin monophosphate synthase, encoded by ONIVA04G13080
3. cyclic pyranopterin phosphate + 2 thiocarboxylated [small subunit of molybdopterin synthase] + H2O => molybdopterin + 2 small subunit of molybdopterin synthase + 3 H+ (EC 2.8.1.12; RXN-8342)
   enzyme: molybdopterin synthase, encoded by ONIVA02G03240
   follows step 5
4. a small subunit of molybdopterin synthase + ATP + H+ => a carboxy-adenylated [small subunit of molybdopterin synthase] + diphosphate (EC 2.7.7.80; RXN-11361)
   enzyme: molybdopterin-synthase adenylyltransferase, encoded by ONIVA02G20720, ONIVA02G38440
5. a carboxy-adenylated [small subunit of molybdopterin synthase] + a [molybdopterin synthase sulfurtransferase]-S-sulfanyl-L-cysteine + a reduced two electron carrier => a thiocarboxylated [small subunit of molybdopterin synthase] + a [molybdopterin synthase sulfurtransferase]-L-cysteine + AMP + an oxidized electron carrier + H+ (EC 2.8.1.11; RXN-12473)
   enzyme: molybdopterin synthase sulfurtransferase, encoded by ONIVA02G20720, ONIVA02G38440
6. H+ + molybdopterin + ATP => adenylyl-molybdopterin + diphosphate (EC 2.7.7.75; RXN-8344)
   enzyme: molybdopterin adenylyltransferase, encoded by ONIVA08G15370
   follows step 3
7. adenylyl-molybdopterin + molybdate + H+ => MoO2-molybdopterin cofactor + AMP + H2O (EC 2.10.1.1; RXN-8348)
   enzyme: molybdopterin molybdotransferase, encoded by ONIVA04G26920, ONIVA08G15370
8. L-cysteine + an [L-cysteine desulfurase]-L-cysteine <=> L-alanine + an [L-cysteine desulfurase]-S-sulfanyl-L-cysteine (EC 2.8.1.7; RXN0-308)
   enzyme: L-cysteine:[protein cysteine] sulfurtransferase, encoded by ONIVA01G33980, ONIVA12G08730, ONIVA12G04780, ONIVA12G04810, ONIVA11G06360, ONIVA09G05620, ONIVA03G05370

Genes (15): ONIVA02G12540, ONIVA12G13650, ONIVA04G13080, ONIVA02G03240, ONIVA02G20720, ONIVA02G38440, ONIVA08G15370, ONIVA04G26920, ONIVA01G33980, ONIVA12G08730, ONIVA12G04780, ONIVA12G04810, ONIVA11G06360, ONIVA09G05620, ONIVA03G05370
